Clusters of the STRING functional association network
Organism: Nematostella vectensis

Serpentine type 7TM GPCR chemoreceptor Srsx, and 7 transmembrane receptor (rhodopsin family): v1g35490, v1g198552, v1g198607, v1g85943, v1g13425, v1g42396, v1g215114, v1g134852
Mixed, incl. LDL receptor-like superfamily, and Neuropeptide Y receptor family: v1g99552, v1g211856, v1g212437, v1g214487, v1g46792
Mixed, incl. Serpentine type 7TM GPCR chemoreceptor Srw, and G alpha (s) signalling events: v1g34364, v1g196499, v1g101238, v1g24624, v1g209601, v1g128258, v1g129785
Mixed, incl. Melanocortin/ACTH receptor, and Serpentine type 7TM GPCR chemoreceptor Srsx: v1g82721, v1g87960, v1g93808, v1g97288, v1g203795, v1g204117, v1g23357, v1g205794, v1g206090, v1g207254, v1g207873, v1g211276, v1g211853, v1g212111, v1g52556, v1g45169, v1g222805
Mixed, incl. Melanocortin/ACTH receptor, and Serpentine type 7TM GPCR chemoreceptor Srsx: v1g82721, v1g87960, v1g93808, v1g207254, v1g211276
Serpentine type 7TM GPCR chemoreceptor Srsx, and Neuroactive ligand-receptor interaction: v1g206090, v1g211853, v1g212111, v1g52556, v1g222805
Mixed, incl. NGF-stimulated transcription, and Olfactory receptor: v1g197993, v1g203180, v1g55551, v1g131304, v1g136184
Mostly uncharacterized, incl. Neuropeptide Y receptor family, and Olfactory receptor: v1g198044, v1g199002, v1g86966, v1g62323, v1g201372, v1g202978, v1g203500, v1g203910, v1g208509, v1g118035, v1g22729, v1g119692, v1g246558, v1g129540, v1g216868, v1g13790, v1g219411
Mixed, incl. Neuropeptide Y receptor family, and G protein-coupled peptide receptor activity: v1g62323, v1g201372, v1g203500, v1g203910, v1g208509, v1g118035, v1g22729, v1g119692, v1g216868, v1g219411
Neuropeptide Y receptor family, and G protein-coupled peptide receptor activity: v1g62323, v1g201372, v1g208509, v1g118035, v1g219411
Mixed, incl. Positive regulation of cilium-dependent cell motility, and Serpentine type 7TM GPCR chemoreceptor Srsx: v1g87719, v1g203822, v1g210501, v1g13440, v1g1951, v1g49119
Mixed, incl. Synaptotagmin-14/14L/16, and Neuropeptide Y receptor family: v1g85537, v1g85995, v1g202340, v1g7208, v1g102193, v1g206397, v1g105156, v1g105690, v1g211188, v1g119626, v1g215345, v1g1990
Mixed, incl. Synaptotagmin-14/14L/16, and Neuropeptide Y receptor family: v1g85537, v1g202340, v1g102193, v1g105690, v1g211188, v1g215345, v1g1990
Mixed, incl. Melanocortin/ACTH receptor, and Nicotinic acetylcholine receptor: v1g196130, v1g91696, v1g206604, v1g52329, v1g133598
Mixed, incl. Melanocortin/ACTH receptor, and Phototransduction: v1g203786, v1g123316, v1g123690, v1g15493, v1g2877
Mixed, incl. Adenylate cyclase-activating G protein-coupled receptor signaling pathway, and G protein-coupled peptide receptor activity: v1g210510, v1g212594, v1g122325, v1g41866, v1g126176
Serpentine type 7TM GPCR chemoreceptor Srsx, and Neuroactive ligand-receptor interaction: v1g82546, v1g34809, v1g203791, v1g128393, v1g130146
G-protein coupled receptor, and Serpentine type 7TM GPCR chemoreceptor Srw: v1g196328, v1g35687, v1g83657, v1g198284, v1g198340, v1g179227, v1g199250, v1g199267, v1g199844, v1g199985, v1g239832, v1g200448, v1g200719, v1g240023, v1g90917, v1g201359, v1g201795, v1g201828, v1g201829, v1g24565, v1g202575, v1g34324, v1g24865, v1g34594, v1g204050, v1g241688, v1g35135, v1g204373, v1g99718, v1g242370, v1g205839, v1g242883, v1g24727, v1g243139, v1g207526, v1g106420, v1g108333, v1g243613, v1g209131, v1g209522, v1g210024, v1g113440, v1g210358, v1g211234, v1g211456, v1g117722, v1g118705, v1g24188, v1g213947, v1g124016, v1g214864, v1g42358, v1g214987, v1g43017, v1g14438, v1g130243, v1g216997, v1g133635, v1g248131, v1g220006
G-protein coupled receptor, and Synaptotagmin-14/14L/16: v1g35687, v1g83657, v1g198340, v1g179227, v1g199250, v1g199985, v1g239832, v1g200448, v1g200719, v1g240023, v1g90917, v1g201359, v1g201795, v1g201828, v1g201829, v1g24565, v1g202575, v1g34324, v1g204050, v1g35135, v1g204373, v1g99718, v1g242370, v1g205839, v1g242883, v1g24727, v1g243139, v1g207526, v1g108333, v1g243613, v1g209131, v1g209522, v1g210024, v1g210358, v1g211234, v1g211456, v1g117722, v1g118705, v1g24188, v1g213947, v1g42358, v1g43017, v1g14438, v1g130243, v1g216997, v1g133635, v1g220006
G-protein coupled receptor, and Synaptotagmin-14/14L/16: v1g35687, v1g83657, v1g179227, v1g199250, v1g199985, v1g200448, v1g240023, v1g90917, v1g201359, v1g201828, v1g201829, v1g34324, v1g204050, v1g35135, v1g204373, v1g99718, v1g242370, v1g205839, v1g242883, v1g24727, v1g243139, v1g207526, v1g243613, v1g209131, v1g209522, v1g210358, v1g211234, v1g211456, v1g117722, v1g24188, v1g213947, v1g14438, v1g130243, v1g216997, v1g133635
Mostly uncharacterized, incl. Serpentine type 7TM GPCR chemoreceptor Srx, and Synaptotagmin: v1g83657, v1g199250, v1g200448, v1g240023, v1g90917, v1g201828, v1g201829, v1g34324, v1g204050, v1g242370, v1g205839, v1g242883, v1g243139, v1g207526, v1g243613, v1g209131, v1g209522, v1g210358, v1g211456, v1g117722, v1g213947, v1g14438, v1g130243, v1g133635
Mostly uncharacterized, incl. Synaptotagmin, and Ionotropic glutamate receptor, metazoa: v1g83657, v1g199250, v1g240023, v1g90917, v1g201828, v1g201829, v1g34324, v1g204050, v1g242370, v1g205839, v1g242883, v1g243139, v1g207526, v1g210358, v1g211456, v1g213947, v1g130243, v1g133635
Mixed, incl. Serpentine type 7TM GPCR chemoreceptor Srw, and Serpentine type 7TM GPCR chemoreceptor Srx: v1g242370, v1g243139, v1g210358, v1g213947, v1g130243
G protein-coupled peptide receptor activity, and G-protein coupled receptor: v1g83657, v1g201829, v1g205839, v1g207526, v1g133635
Chitin synthase, and CHAT domain: v1g152106, v1g240434, v1g93407, v1g242448, v1g205876, v1g104030, v1g64649, v1g123712, v1g246950, v1g218744, v1g218747, v1g137107, v1g221802, v1g221978, v1g222416, v1g49700
Mixed, incl. Neuropeptide Y receptor family, and G protein-coupled peptide receptor activity: v1g200448, v1g243613, v1g209131, v1g209522, v1g117722, v1g14438
Mixed, incl. Immune receptor activity, and Serpentine type 7TM GPCR chemoreceptor Srsx: v1g35687, v1g201359, v1g35135, v1g204373, v1g99718, v1g24727, v1g24188, v1g216997
Chitin synthase, and CHAT domain: v1g152106, v1g93407, v1g205876, v1g104030, v1g64649, v1g123712, v1g246950, v1g218744, v1g137107, v1g222416, v1g49700
Mixed, incl. Neuropeptide Y receptor family, and Neuroactive ligand-receptor interaction: v1g198340, v1g239832, v1g200719, v1g201795, v1g24565, v1g202575, v1g108333, v1g210024, v1g118705, v1g42358, v1g43017, v1g220006
Mixed, incl. Neuropeptide Y receptor family, and Serpentine type 7TM GPCR chemoreceptor Srsx: v1g198340, v1g239832, v1g200719, v1g201795, v1g24565, v1g108333
7 transmembrane receptor (rhodopsin family): v1g210024, v1g118705, v1g42358, v1g43017, v1g220006
Mixed, incl. Serpentine type 7TM GPCR chemoreceptor Srw, and Serpentine type 7TM GPCR chemoreceptor Srsx: v1g196328, v1g199844, v1g24865, v1g34594, v1g241688, v1g106420, v1g113440, v1g124016, v1g214864, v1g214987, v1g248131
Mixed, incl. Serpentine type 7TM GPCR chemoreceptor Srw, and Serpentine type 7TM GPCR chemoreceptor Srsx: v1g196328, v1g24865, v1g241688, v1g106420, v1g214864
Chitin synthase, and Sel1-like repeat: v1g152106, v1g104030, v1g64649, v1g123712, v1g246950, v1g49700
Serpentine type 7TM GPCR chemoreceptor Srsx, and G-protein coupled receptor: v1g34594, v1g113440, v1g124016, v1g214987, v1g248131
Neuroactive ligand-receptor interaction: v1g196956, v1g34948, v1g89027, v1g205246, v1g213360
Mixed, incl. Neuropeptide Y receptor family, and Serpentine type 7TM GPCR chemoreceptor Srx: v1g82312, v1g197609, v1g21366, v1g244405, v1g50582
Mixed, incl. Regulation of cytosolic calcium ion concentration, and Serpentine type 7TM GPCR chemoreceptor Srx: v1g198624, v1g199202, v1g62354, v1g200814, v1g204115, v1g25900, v1g209780
Mixed, incl. Dopamine receptor family, and Melanocortin/ACTH receptor: v1g62571, v1g199298, v1g164564, v1g206732, v1g212817, v1g122716, v1g42355, v1g13739, v1g175230, v1g219665
Adenylate cyclase-activating G protein-coupled receptor signaling pathway, and Neuroactive ligand-receptor interaction: v1g62571, v1g199298, v1g164564, v1g206732, v1g219665
